Siroheme biosynthesis in Nocardioides panzhihuensis

Class: Porphyrin-containing compound metabolism. Proteins placed by automatic annotation (unreviewed entries).

Sub-pathway: sirohydrochlorin from precorrin-2
Step 1 of 1: precorrin-2 dehydrogenase (EC 1.3.1.76). Genes: BJ988_002509 (A0A7Z0DLK2)
  precorrin-2 + NAD(+) = sirohydrochlorin + NADH + 2 H(+) [RHEA:15613]
